KBase model GCF_001191005.1: Glutathione metabolism
Organism: Massilia sp. NR 4-1
5 reactions and 9 genes.
The model file names no subsystems; reactions are grouped by the subsystem or pathway that their identifiers have in BiGG, VMH, KEGG or MetaCyc, so a group may be only a fragment of its pathway.

- ATP + Glycine + gamma-Glutamylcysteine → ADP + Phosphate + GSH + H+ in the cytosol. gamma-L-Glutamyl-L-cysteine:glycine ligase (ADP-forming) (EC 6.3.2.3), encoded by ACZ75_RS15040.
- H2O2 + 2 GSH → 2 H2O + Oxidized glutathione in the cytosol. Glutathione:hydrogen-peroxide oxidoreductase (EC 1.11.1.9), encoded by ACZ75_RS18775.
- H2O + GSH ⇌ L-Glutamate + Cys-Gly in the cytosol. glutathione gamma-glutamylaminopeptidase (EC 2.3.2.2, 3.4.19.13), encoded by ACZ75_RS11815.
- ATP + L-Glutamate + L-Cysteine → ADP + Phosphate + H+ + gamma-Glutamylcysteine in the cytosol. L-Glutamate:L-cysteine gamma-ligase (ADP-forming) (EC 6.3.2.2), encoded by ACZ75_RS18525.
- H2O + Cys-Gly ⇌ Glycine + L-Cysteine in the cytosol. L-cysteinylglycine dipeptidase (EC 3.4.11.1, 3.4.11.2, 3.4.11.23), encoded by (ACZ75_RS21430 and ACZ75_RS03510) or ACZ75_RS11385 or (ACZ75_RS15730 and ACZ75_RS23920).

Genes: ACZ75_RS15040, ACZ75_RS18525, ACZ75_RS21430, ACZ75_RS03510, ACZ75_RS11385, ACZ75_RS15730, ACZ75_RS23920, ACZ75_RS18775, ACZ75_RS11815